# Fanconi anemia pathway - Leguminivora glycinivorella (soybean pod borer)
KEGG pathway lgly03460
Organism: Leguminivora glycinivorella (soybean pod borer) (Eukaryotes > Animals > Insects > Lepidoptera)
Projected from a reference pathway through KEGG orthologs, so not all of it need apply to this organism.
Class: Genetic Information Processing > Replication and repair

Interactions and regulation (reference wiring, genes placed by orthology):
  Fancm binds MHF1.
  The complex of Usp1 + 125238145 [WDR48] inhibits Fancl.
  The complex of Fancm + Fancl + 125237755 [UBE2T] + MHF1 ubiquitinates FANCI and FANCD2.
  FANCD2 activates 125240331 [BRCA2] and 125235015 [FAN1].
  125240331 [BRCA2] activates spn-A.
  125235015 [FAN1] activates the complex of Mlh1 + Pms2.
  The complex of Blm + 125231453 [RMI1] + 125234390 [RMI2] + Top3alpha/Top3beta binds Fancm and RpA-70/RPA2.
  125236395 [BRIP1]/125242158 [BRIP1] binds 125240331 [BRCA2].
  125236395 [BRIP1]/125242158 [BRIP1] activates the complex of Mlh1 + Pms2.
  125240331 [BRCA2] activates 125228054 [RAD51L2].

Genes:
  Fancm (125224611): Fanconi anemia group M protein [K10896]
  MHF1 (125230565): centromere protein S-like [K11511]
  Fancl (125232086): uncharacterized protein LOC125232086 [K10606; EC 2.3.2.27]
  125238145: LOW QUALITY PROTEIN: WD repeat-containing protein 48 homolog [K15361]
  Usp1 (125242683): LOW QUALITY PROTEIN: ubiquitin carboxyl-terminal hydrolase 1 [K11832; EC 3.4.19.12]
  125237755: ubiquitin-conjugating enzyme E2 T-like [K13960; EC 2.3.2.23]
  FANCI (125233370): Fanconi anemia group I protein homolog isoform X1 [K10895]
  FANCD2 (125240033): LOW QUALITY PROTEIN: Fanconi anemia group D2 protein [K10891]
  125240331: breast cancer type 2 susceptibility protein homolog isoform X1 [K08775]
  125228054: DNA repair protein RAD51 homolog 3-like [K10870]
  spn-A (125232458): DNA repair protein RAD51 homolog 1 [K04482]
  FLASH (125229667): breast cancer type 1 susceptibility protein homolog isoform X1 [K10605; EC 2.3.2.27]
  125236395: Fanconi anemia group J protein-like isoform X1 [K15362; EC 5.6.2.3]
  125242158: Fanconi anemia group J protein homolog [K15362; EC 5.6.2.3]
  125235015: fanconi-associated nuclease 1-like [K15363; EC 3.1.21.-, 3.1.4.1]
  Mlh1 (125238315): DNA mismatch repair protein Mlh1 [K08734]
  Pms2 (125232017): LOW QUALITY PROTEIN: mismatch repair endonuclease PMS2 [K10858]
  Rev1 (125235548): DNA repair protein Rev1 [K03515; EC 2.7.7.-]
  DNApol-zeta (125242775): DNA polymerase zeta catalytic subunit isoform X1 [K02350; EC 2.7.7.7]
  PolI (125232586): DNA polymerase iota-like [K03510; EC 2.7.7.7]
  125231453: recQ-mediated genome instability protein 1-like [K10990]
  125234390: recQ-mediated genome instability protein 2-like [K15365]
  Top3alpha (125233619): LOW QUALITY PROTEIN: DNA topoisomerase 3-alpha [K03165; EC 5.6.2.1]
  Top3beta (125236087): DNA topoisomerase 3-beta-1 [K03165; EC 5.6.2.1]
  Blm (125234120): Bloom syndrome protein homolog [K10901; EC 5.6.2.4]
  RpA-70 (125230210): LOW QUALITY PROTEIN: replication protein A 70 kDa DNA-binding subunit [K07466]
  RPA2 (125230160): replication protein A 32 kDa subunit [K10739]
  mus81 (125229481): crossover junction endonuclease MUS81 [K08991; EC 3.1.22.-]
  mms4 (125236797): crossover junction endonuclease EME1 [K10882; EC 3.1.22.-]
  mei-9 (125226465): LOW QUALITY PROTEIN: DNA repair endonuclease XPF [K10848; EC 3.1.-.-]
  Ercc1 (125224591): DNA excision repair protein ERCC-1 [K10849]
  slx1 (125236650): structure-specific endonuclease subunit SLX1 homolog [K15078; EC 3.6.1.-]
